Citrate cycle (TCA cycle) in Methylovorus glucosotrophus SIP3-4
Subsystem of KBase model GCF_000023745.1, a genome-scale metabolic model of Methylovorus glucosotrophus SIP3-4. It holds 7 reactions and 6 genes.
The model file names no subsystems; reactions are grouped by the subsystem or pathway that their identifiers have in BiGG, VMH, KEGG or MetaCyc, so a group may be only a fragment of its pathway.

reaction | equation | compartment | EC | gene rule | PMID
Succinate:CoA ligase (ADP-forming) | ATP + CoA + Succinate <=> ADP + Phosphate + Succinyl-CoA | cytosol | 6.2.1.5 | MSIP34_RS04615 and MSIP34_RS04620 | -
(S)-malate hydro-lyase (fumarate-forming) | L-Malate <=> H2O + Fumarate | cytosol | 4.2.1.2 | MSIP34_RS04245 | -
Isocitrate:NADP+ oxidoreductase (decarboxylating) | NADP + Isocitrate <=> NADPH + H+ + Oxalosuccinate | cytosol | 1.1.1.42 | MSIP34_RS02995 | -
oxalosuccinate carboxy-lyase (2-oxoglutarate-forming) | H+ + Oxalosuccinate => CO2 + 2-Oxoglutarate | cytosol | 1.1.1.42, 4.1.1.- | MSIP34_RS02995 | -
isocitrate hydro-lyase (cis-aconitate-forming) | Isocitrate <=> H2O + cis-Aconitate | cytosol | 4.2.1.3 | MSIP34_RS05070 | -
citrate hydro-lyase (cis-aconitate-forming) | Citrate <=> H2O + cis-Aconitate | cytosol | 4.2.1.3, 4.2.1.4 | MSIP34_RS05070 | -
acetyl-CoA:oxaloacetate C-acetyltransferase (thioester-hydrolysing) | H2O + Acetyl-CoA + Oxaloacetate => CoA + H+ + Citrate | cytosol | 2.3.3.1, 2.3.3.16, 2.3.3.3 | MSIP34_RS00320 | -

Genes: MSIP34_RS02995, MSIP34_RS04615, MSIP34_RS04620, MSIP34_RS04245, MSIP34_RS05070, MSIP34_RS00320